MapMan bin: Photosynthesis > photophosphorylation > chlororespiration > non-heme diiron quinol oxidase (PTOX)
Species: Cucumis sativus
Database: MapMan bin assignment (MapMan store resource 536)
Identifier: 1.1.8.2
Parent bin: Photosynthesis > photophosphorylation > chlororespiration

Genes assigned to this bin (1):
- csav3_1g045890
